IMP biosynthesis via salvage pathway in Shouchella clausii KSM-K16

Class: Purine metabolism. Proteins placed by automatic annotation (unreviewed entries).

Sub-pathway: IMP from hypoxanthine
Step 1 of 1: hypoxanthine phosphoribosyltransferase (EC 2.4.2.8). Genes: hprT (ABC0105, Q5WLV7)
  GMP + diphosphate = guanine + 5-phospho-alpha-D-ribose 1-diphosphate [RHEA:25424]
  IMP + diphosphate = hypoxanthine + 5-phospho-alpha-D-ribose 1-diphosphate [RHEA:17973]
